# Protein homeostasis > proteolysis > cysteine-type peptidase activities > C26-class gamma-glutamyl peptidase

Organism: Tarenaya hassleriana
Source: MapMan bin assignment (PLAZA 5.0)

Genes assigned to this bin (6):
- THA.LOC104803534
- THA.LOC104803536
- THA.LOC104803539
- THA.LOC104803921
- THA.LOC104807184
- THA.LOC104819995

Identifier: 19.4.1.5
Parent bin: Protein homeostasis > proteolysis > cysteine-type peptidase activities
